MapMan bin: Cytoskeleton organisation > microtubular network > microtubule Tubulin heterodimer formation > gamma-Tubulin Ring Complex (gamma-TuRC) > gamma tubulin component TUG1
Species: Miscanthus sinensis
Database: MapMan bin assignment (PLAZA 5.0)
Identifier: 20.1.2.1.1
Parent bin: Cytoskeleton organisation > microtubular network > microtubule Tubulin heterodimer formation > gamma-Tubulin Ring Complex (gamma-TuRC)

Genes assigned to this bin (2):
- Misin17G065600
- Misin16G060500
